Lipoprotein biosynthesis (diacylglyceryl transfer) in Segatella copri DSM 18205

Class: Protein modification. Proteins placed by automatic annotation (unreviewed entries).

Member: phosphatidylglycerol--prolipoprotein diacylglyceryl transferase (EC 2.5.1.145). Genes: lgt (PREVCOP_06220, D1PG56)
  L-cysteinyl-[prolipoprotein] + a 1,2-diacyl-sn-glycero-3-phospho-(1'-sn-glycerol) = an S-1,2-diacyl-sn-glyceryl-L-cysteinyl-[prolipoprotein] + sn-glycerol 1-phosphate + H(+) [RHEA:56712]
